Isopentenyl diphosphate biosynthesis via DXP pathway in Rhodoferax saidenbachensis

Class: Isoprenoid biosynthesis. Proteins placed by automatic annotation (unreviewed entries).

Sub-pathway: isopentenyl diphosphate from 1-deoxy-D-xylulose 5-phosphate
Step 1 of 6: 1-deoxy-D-xylulose-5-phosphate reductoisomerase (EC 1.1.1.267). Genes: dxr (RS694_07155, A0A1P8K8N0)
  2-C-methyl-D-erythritol 4-phosphate + NADP(+) = 1-deoxy-D-xylulose 5-phosphate + NADPH + H(+) [RHEA:13717]
Step 2 of 6: 2-C-methyl-D-erythritol 4-phosphate cytidylyltransferase (EC 2.7.7.60). Genes: ispD (RS694_09380, A0A1P8K9P3)
  2-C-methyl-D-erythritol 4-phosphate + CTP + H(+) = 4-CDP-2-C-methyl-D-erythritol + diphosphate [RHEA:13429]
Step 3 of 6: 4-(cytidine 5'-diphospho)-2-C-methyl-D-erythritol kinase (EC 2.7.1.148). Genes: ispE (RS694_04310, A0A1P8KFD6)
  4-CDP-2-C-methyl-D-erythritol + ATP = 4-CDP-2-C-methyl-D-erythritol 2-phosphate + ADP + H(+) [RHEA:18437]
Step 4 of 6: 2-C-methyl-D-erythritol 2,4-cyclodiphosphate synthase (EC 4.6.1.12). Genes: ispF (RS694_09420, A0A1P8K9P9)
  4-CDP-2-C-methyl-D-erythritol 2-phosphate = 2-C-methyl-D-erythritol 2,4-cyclic diphosphate + CMP [RHEA:23864]
Step 5 of 6: (E)-4-hydroxy-3-methylbut-2-enyl-diphosphate synthase (flavodoxin) (EC 1.17.7.3). Genes: ispG (RS694_11350, A0A1P8KAN4)
  (2E)-4-hydroxy-3-methylbut-2-enyl diphosphate + oxidized [flavodoxin] + H2O + 2 H(+) = 2-C-methyl-D-erythritol 2,4-cyclic diphosphate + reduced [flavodoxin] [RHEA:43604]
Step 6 of 6: 4-hydroxy-3-methylbut-2-enyl diphosphate reductase (EC 1.17.7.4). Genes: ispH (RS694_15540, A0A1P8KCQ6)
  dimethylallyl diphosphate + 2 oxidized [2Fe-2S]-[ferredoxin] + H2O = (2E)-4-hydroxy-3-methylbut-2-enyl diphosphate + 2 reduced [2Fe-2S]-[ferredoxin] + 2 H(+) [RHEA:24825]
  isopentenyl diphosphate + 2 oxidized [2Fe-2S]-[ferredoxin] + H2O = (2E)-4-hydroxy-3-methylbut-2-enyl diphosphate + 2 reduced [2Fe-2S]-[ferredoxin] + 2 H(+) [RHEA:24488]
